Organism: Mus musculus (translated from human by orthology)

Regulation collected from pathway and interaction resources:
1. Ctcf (Transcriptional repressor CTCF) regulates transcription of [this gene product] [PAZAR, ReMap, DoRothEA confidence B; PMID 21795385]
2. Smarca4 (SWI/SNF-related matrix-associated actin-dependent regulator of chromatin subfamily A member 4) regulates transcription of [this gene product] [PAZAR; PMID 19505939]
3. Tp53 (Cellular tumor antigen p53) regulates transcription of [this gene product] [PAZAR, ReMap, DoRothEA confidence B; PMID 21394211]

Target: Casz1
Identifier: Q9CWL2
Protein name: Zinc finger protein castor homolog 1